# Sytl4
Organism: Rattus norvegicus (translated from human by orthology)
Identifier: A0A8I5ZMC6

Regulation collected from pathway and interaction resources:
A6K7B1 induces transcription of Sytl4 [ExTRI, NTNU.Curated; PMID 19082571]
Onecut2 represses transcription of Sytl4 [DoRothEA-A, ExTRI, HTRI, HTRIdb, TRRUST, DoRothEA confidence A; PMID 16831872]
Ppargc1b (Peroxisome proliferator-activated receptor gamma coactivator 1-beta) induces transcription of Sytl4 [NTNU.Curated; PMID 19082571]
Srebf1 (Sterol regulatory element-binding protein 1) induces transcription of Sytl4 [ExTRI, NTNU.Curated; PMID 19082571]
Binding partners, no direction known: A0A8I6G4B8 [HPRD, SPIKE; PMID 10497219, 16189514]; Fxr2 [HuRI, IntAct; PMID 25416956, 32296183]; Hmg20a [HuRI, IntAct; PMID 25416956, 31515488, 32296183]; Ins1 [HPRD, SPIKE; PMID 10497219, 16189514]; Rab27a [HINT, HPRD, HuRI, IntAct, Lit-BM-17; PMID 11773082, 11865063, 12176990, 33961781, 32296183, 12101244, 12590134, 24700782]; Rab27b [HINT, HPRD, SPIKE; PMID 11956164, 33961781, 16189514]; Rab3a [HINT, HPRD, Lit-BM-17, SPIKE; PMID 11865063, 33961781, 11773082, 12176990, 12590134, 26186194, 16189514]; Rab8a [HINT, HPRD, SPIKE; PMID 12176990, 23140275, 26824392, 29125462, 11773082, 16189514]; Stxbp1 [HINT, HPRD, HuRI; PMID 15563604, 12590134]